Organism: Lolium perenne
Source: MapMan bin assignment (PLAZA 5.0)

Genes assigned to this bin (1):
- V3.Lp_chr6_0G12072

MapMan bin: Cellular respiration > tricarboxylic acid cycle > succinyl-CoA ligase heterodimer > subunit beta
Identifier: 2.3.5.2
Parent bin: Cellular respiration > tricarboxylic acid cycle > succinyl-CoA ligase heterodimer
